Organism: Coffea canephora
Source: MapMan bin assignment (PLAZA 5.0)

Head module (11):
Cc00_g15270, Cc00_g23930, Cc00_g24380, Cc01_g20940, Cc02_g22920, Cc04_g00200, Cc06_g08730, Cc06_g12020, Cc07_g04760, Cc08_g07550, Cc09_g00980

Middle module (9):
Cc00_g13060, Cc03_g15870, Cc00_g00410, Cc00_g23990, Cc08_g16770, Cc00_g35050, Cc09_g02100, Cc05_g02540, Cc03_g13960

Tail module (10):
Cc00_g09670, Cc00_g11640, Cc01_g19770, Cc02_g13070, Cc02_g17760, Cc02_g20820, Cc02_g30700, Cc03_g03030, Cc11_g05910, Cc11_g08040

Regulatory kinase module (4):
Cc01_g00030, Cc01_g16560, Cc02_g38020, Cc07_g19430

Other components (3):
Cc00_g05210 Cc00_g10950 Cc11_g10490

MapMan bin: RNA biosynthesis > RNA polymerase II-dependent transcription > transcription co-activation > MEDIATOR complex
Identifier: 15.3.4.4
Parent bin: RNA biosynthesis > RNA polymerase II-dependent transcription > transcription co-activation
Child terms with annotated genes: RNA biosynthesis > RNA polymerase II-dependent transcription > transcription co-activation > MEDIATOR complex > head module (11); RNA biosynthesis > RNA polymerase II-dependent transcription > transcription co-activation > MEDIATOR complex > middle module (9); RNA biosynthesis > RNA polymerase II-dependent transcription > transcription co-activation > MEDIATOR complex > tail module (10); RNA biosynthesis > RNA polymerase II-dependent transcription > transcription co-activation > MEDIATOR complex > regulatory kinase module (4); RNA biosynthesis > RNA polymerase II-dependent transcription > transcription co-activation > MEDIATOR complex > other components (3)
